# Phenylalanine metabolism - Kwoniella bestiolae
KEGG pathway kbi00360
Organism: Kwoniella bestiolae (Eukaryotes > Fungi > Basidiomycetes > Tremellomycetes)
Derived from the reference map by orthology, which does not show that the pathway is active here.
Class: Metabolism > Amino acid metabolism

[Reactions]
(3S)-3-Hydroxyadipyl-CoA => 3-Oxoadipyl-CoA. (3S)-3-Hydroxyadipyl-CoA + NAD+ <=> 3-Oxoadipyl-CoA + NADH + H+ (R06941, EC 1.1.1.157). Catalysed by 3-hydroxybutyryl-CoA dehydrogenase: I302_108448 (30211577).
Phenylpyruvate <=> L-Phenylalanine. L-Phenylalanine + 2-Oxoglutarate <=> Phenylpyruvate + L-Glutamate (R00694, EC 2.6.1.1, 2.6.1.5, 2.6.1.57, 2.6.1.9). Catalysed by tyrosine aminotransferase: I302_101015 (30208791); histidinol-phosphate aminotransferase: I302_105079 (30212767); aromatic amino acid aminotransferase I / 2-aminoadipate transaminase: I302_103036 (30206131), I302_105038 (30213287); aspartate aminotransferase, mitochondrial: I302_102622 (30205710), I302_102636 (30205724).
2-Phenylacetamide => Phenylacetic acid. 2-Phenylacetamide + H2O <=> Phenylacetic acid + Ammonia (R02540, EC 3.5.1.4). Catalysed by amidase: I302_101322 (30204404), I302_102677 (30205770), I302_104259 (30207366), I302_107938 (30212098), I302_108811 (30212348), I302_105120 (30212806).
L-Phenylalanine => Phenethylamine. L-Phenylalanine <=> Phenethylamine + CO2 (R00699, EC 4.1.1.28). Catalysed by aromatic-L-amino-acid/L-tryptophan decarboxylase: I302_100581 (30208355).
Phenethylamine <=> Phenylacetaldehyde. Phenethylamine + Oxygen + H2O <=> Phenylacetaldehyde + Ammonia + Hydrogen peroxide (R02613, EC 1.4.3.21). Catalysed by primary-amine oxidase: I302_101597 (30204677), I302_102676 (30205769), I302_107422 (30211236), I302_108570 (30211456), I302_108209 (30211825), I302_105102 (30212788).
